Phosphatidylglycerol biosynthesis in Sulfurovum indicum

Class: Phospholipid metabolism. Proteins placed by automatic annotation (unreviewed entries).

Other members. Genes: IMZ28_08395 (A0A7M1S1Y5)
